Pathway: Chronic myeloid leukemia - Meriones unguiculatus (Mongolian gerbil)
KEGG pathway mun05220
Organism: Meriones unguiculatus (Mongolian gerbil) (Eukaryotes > Animals > Mammals > Rodents)
Projected from a reference pathway through KEGG orthologs, so not all of it need apply to this organism.
Class: Human Diseases > Cancer: specific types

[Interactions and regulation (reference wiring, genes placed by orthology)]
- Abl1/Bcr activates Grb2 and 110550874 [STAT5A]/110550889 [STAT5B].
- Abl1/Bcr activates the complex of Crk/Crkl + Cbl and Shc1 group (Shc1, Shc2, Shc3, Shc4) by phosphorylation.
- Abl1/Bcr acts indirectly on Myc.
- The complex of Crk/Crkl + Cbl activates Pik3cb group (Pik3cb, Pik3ca, Pik3cd, Pik3r2, Pik3r1, Pik3r3).
- Pik3cb group is linked to Akt2/Akt1/Akt3 via Phosphatidylinositol-3,4,5-trisphosphate.
- Akt2/Akt1/Akt3 activates Chuk group (Chuk, Ikbkb, Ikbkg, 110544653 [IKBKA]) and Mdm2 by phosphorylation.
- Akt2/Akt1/Akt3 inhibits Bad and Cdkn1b by phosphorylation.
- Bad inhibits Bcl2l1.
- Chuk group phosphorylates Nfkbia.
- Mdm2 inhibits Tp53.
- Grb2 activates Gab2 and Sos1/Sos2.
- Gab2 activates Pik3cb group and Ptpn11.
- Sos1/Sos2 activates Hras group (Hras, Kras, Nras, 110544642 [NRAS]).
- Hras group activates Braf/Raf1/Araf.
- Braf/Raf1/Araf activates Map2k1/Map2k2 by phosphorylation.
- Map2k1/Map2k2 activates Mapk3/Mapk1 by phosphorylation.
- 110550874 [STAT5A]/110550889 [STAT5B] induces expression of Bcl2l1.
- Nfkb1/Rela dissociates from Nfkbia.
- 110554386 [CDKN2A] has lost its interaction with Mdm2.
- Tp53 induces expression of Cdkn1a.
- Cdkn1a inhibits the complex of Cdk4/Cdk6 + Ccnd1.
- The complex of Cdk4/Cdk6 + Ccnd1 phosphorylates Rb1.
- 110554386 [CDKN2A] has lost its interaction with the complex of Cdk4/Cdk6 + Ccnd1.
- Tp53 has lost its interaction with Cdkn1a, Gadd45b/Gadd45a/Gadd45g, Bax, Bak1, Ddb2 and Polk.
- E2f1/E2f2/E2f3 dissociates from Rb1.
- Tgfb1/Tgfb2/Tgfb3 activates the complex of Tgfbr2 + Tgfbr1.
- The complex of Tgfbr2 + Tgfbr1 activates Smad3 by phosphorylation.
- Smad4 binds Smad3.
- Mecom activates the complex of Hdac1/Hdac2 + Ctbp1/Ctbp2.
- Mecom/Runx1 activates the complex of Hdac1/Hdac2 + Ctbp1/Ctbp2.

[Genes]
- Pik3cb (110548394): phosphatidylinositol 4,5-bisphosphate 3-kinase catalytic subunit beta isoform isoform X1 [K00922; EC 2.7.1.153]
- Pik3ca (110556252): phosphatidylinositol 4,5-bisphosphate 3-kinase catalytic subunit alpha isoform [K00922; EC 2.7.1.153]
- Pik3cd (110565112): phosphatidylinositol 4,5-bisphosphate 3-kinase catalytic subunit delta isoform isoform X1 [K00922; EC 2.7.1.153]
- Cdk4 (110561245): cyclin-dependent kinase 4 [K02089; EC 2.7.11.22]
- Cdk6 (110558380): cyclin-dependent kinase 6 [K02091; EC 2.7.11.22]
- Bad (110551603): bcl2-associated agonist of cell death isoform X1 [K02158]
- Bax (110560658): apoptosis regulator BAX isoform X1 [K02159]
- Nfkb1 (110558602): nuclear factor NF-kappa-B p105 subunit isoform X2 [K02580]
- Pik3r2 (110549145): phosphatidylinositol 3-kinase regulatory subunit beta [K02649]
- Pik3r1 (110553683): phosphatidylinositol 3-kinase regulatory subunit alpha isoform X1 [K02649]
- Pik3r3 (110563512): phosphatidylinositol 3-kinase regulatory subunit gamma isoform X1 [K02649]
- Hras (110553931): GTPase HRas isoform X1 [K02833]
- Sos1 (110547073): son of sevenless homolog 1 isoform X1 [K03099]
- Sos2 (110556913): son of sevenless homolog 2 isoform X1 [K03099]
- Polk (110563772): DNA polymerase kappa isoform X1 [K03511; EC 2.7.7.7]
- Grb2 (110547825): growth factor receptor-bound protein 2 [K04364]
- Braf (110545779): serine/threonine-protein kinase B-raf isoform X8 [K04365; EC 2.7.11.1]
- Raf1 (110550814): RAF proto-oncogene serine/threonine-protein kinase isoform X2 [K04366; EC 2.7.11.1]
- Map2k1 (110559000): dual specificity mitogen-activated protein kinase kinase 1 [K04368; EC 2.7.12.2]
- Map2k2 (110555605): dual specificity mitogen-activated protein kinase kinase 2 isoform X1 [K04369; EC 2.7.12.2]
- Mapk3 (110547978): mitogen-activated protein kinase 3 [K04371; EC 2.7.11.24]
- Mapk1 (110553796): mitogen-activated protein kinase 1 isoform X2 [K04371; EC 2.7.11.24]
- Myc (110560064): myc proto-oncogene protein [K04377]
- Tgfbr2 (110547249): TGF-beta receptor type-2 isoform X1 [K04388; EC 2.7.11.30]
- Gadd45b (110555604): growth arrest and DNA damage-inducible protein GADD45 beta [K04402]
- Gadd45a (110558423): growth arrest and DNA damage-inducible protein GADD45 alpha isoform X2 [K04402]
- Gadd45g (110559073): growth arrest and DNA damage-inducible protein GADD45 gamma [K04402]
- Crk (110547367): adapter molecule crk isoform X1 [K04438]
- Crkl (110559213): crk-like protein [K04438]
- Tp53 (110555127): cellular tumor antigen p53 isoform X1 [K04451]
- Akt2 (110556719): RAC-beta serine/threonine-protein kinase isoform X1 [K04456; EC 2.7.11.1]
- Akt1 (110558966): RAC-alpha serine/threonine-protein kinase [K04456; EC 2.7.11.1]
- Akt3 (110564898): RAC-gamma serine/threonine-protein kinase isoform X1 [K04456; EC 2.7.11.1]
- Mecom (110545680): histone-lysine N-methyltransferase MECOM isoform X6 [K04462; EC 2.1.1.367]
- 110544653: LOW QUALITY PROTEIN: inhibitor of nuclear factor kappa-B kinase subunit alpha-like [K04467; EC 2.7.11.10]
- Chuk (110552966): inhibitor of nuclear factor kappa-B kinase subunit alpha isoform X1 [K04467; EC 2.7.11.10]
- Ctbp1 (110557414): C-terminal-binding protein 1 isoform X1 [K04496; EC 1.1.1.428]
- Ctbp2 (110557922): C-terminal-binding protein 2 isoform X3 [K04496; EC 1.1.1.428]
- Smad4 (110550715): mothers against decapentaplegic homolog 4 isoform X1 [K04501]
- Ccnd1 (110546940): G1/S-specific cyclin-D1 isoform X2 [K04503]
- Bcl2l1 (110550083): bcl-2-like protein 1 isoform X1 [K04570]
- Tgfbr1 (110551136): TGF-beta receptor type-1 isoform X1 [K04674; EC 2.7.11.30]
- Cbl (110562581): E3 ubiquitin-protein ligase CBL isoform X2 [K04707; EC 2.3.2.27]
- Nfkbia (110562401): NF-kappa-B inhibitor alpha [K04734]
- Rela (110549347): transcription factor p65 isoform X1 [K04735]
- Hdac1 (110548554): histone deacetylase 1 isoform X2 [K06067; EC 3.5.1.98]
- Hdac2 (110549889): histone deacetylase 2 [K06067; EC 3.5.1.98]
- Shc1 (110551574): SHC-transforming protein 1 isoform X1 [K06279]
- Rb1 (110553592): retinoblastoma-associated protein [K06618]
- Abl1 (110558915): tyrosine-protein kinase ABL1 isoform X1 [K06619; EC 2.7.10.2]
- E2f3 (110561800): transcription factor E2F3 isoform X3 [K06620]
- 110554386: cyclin-dependent kinase inhibitor 2A [K06621]
- Cdkn1b (110551008): cyclin-dependent kinase inhibitor 1B [K06624]
- Cdkn1a (110546586): cyclin-dependent kinase inhibitor 1 isoform X2 [K06625]
- Mdm2 (110562241): E3 ubiquitin-protein ligase Mdm2 isoform X2 [K06643; EC 2.3.2.27]
- Ikbkb (110556613): inhibitor of nuclear factor kappa-B kinase subunit beta isoform X1 [K07209; EC 2.7.11.10]
- Ikbkg (110562528): NF-kappa-B essential modulator isoform X3 [K07210]
- Ptpn11 (110546380): tyrosine-protein phosphatase non-receptor type 11 isoform X1 [K07293; EC 3.1.3.48]
- Kras (110558913): GTPase KRas isoform X1 [K07827]
- 110544642: GTPase NRas [K07828]
- Nras (110544765): GTPase NRas [K07828]
- Gab2 (110547318): GRB2-associated-binding protein 2 [K08091]
- Runx1 (110542151): runt-related transcription factor 1 isoform X1 [K08367]
- Araf (110541705): serine/threonine-protein kinase A-Raf isoform X1 [K08845; EC 2.7.11.1]
- Bcr (110553855): breakpoint cluster region protein [K08878; EC 2.7.11.1]
- E2f2 (110545385): transcription factor E2F2 [K09389]
- Ddb2 (110550733): DNA damage-binding protein 2 [K10140]
- 110550874: signal transducer and activator of transcription 5A [K11223]
- 110550889: signal transducer and activator of transcription 5B [K11224]
- Tgfb1 (110561197): transforming growth factor beta-1 proprotein [K13375]
- Tgfb2 (110549244): transforming growth factor beta-2 proprotein isoform X2 [K13376]
- Tgfb3 (110558214): transforming growth factor beta-3 proprotein [K13377]
- Bak1 (110543676): bcl-2 homologous antagonist/killer isoform X1 [K14021]
- Shc2 (110551355): SHC-transforming protein 2 isoform X4 [K17447]
- Shc3 (110559069): SHC-transforming protein 3 [K17448]
- Shc4 (110550937): SHC-transforming protein 4 [K17449]
- E2f1 (110554547): transcription factor E2F1 isoform X1 [K17454]
- Smad3 (110557887): mothers against decapentaplegic homolog 3 [K23605]
